Protein homeostasis > ubiquitin-proteasome system > ubiquitin-fold protein conjugation > Cullin-based ubiquitylation complexes > CUL4-DDB1 E3 ubiquitin ligase complexes > substrate adaptor activities
Medicago truncatula, MapMan bin assignment (PLAZA 5.0)

Identifier: 19.2.2.8.3.4
Parent bin: Protein homeostasis > ubiquitin-proteasome system > ubiquitin-fold protein conjugation > Cullin-based ubiquitylation complexes > CUL4-DDB1 E3 ubiquitin ligase complexes
Child terms with annotated genes: Protein homeostasis > ubiquitin-proteasome system > ubiquitin-fold protein conjugation > Cullin-based ubiquitylation complexes > CUL4-DDB1 E3 ubiquitin ligase complexes > substrate adaptor activities > substrate adaptor (OZS3) (1); Protein homeostasis > ubiquitin-proteasome system > ubiquitin-fold protein conjugation > Cullin-based ubiquitylation complexes > CUL4-DDB1 E3 ubiquitin ligase complexes > substrate adaptor activities > substrate adaptor (ABD1) (2); Protein homeostasis > ubiquitin-proteasome system > ubiquitin-fold protein conjugation > Cullin-based ubiquitylation complexes > CUL4-DDB1 E3 ubiquitin ligase complexes > substrate adaptor activities > substrate adaptor (ASG2) (1); Protein homeostasis > ubiquitin-proteasome system > ubiquitin-fold protein conjugation > Cullin-based ubiquitylation complexes > CUL4-DDB1 E3 ubiquitin ligase complexes > substrate adaptor activities > COP1-SPA substrate adaptor subcomplex (4)

Protein homeostasis > ubiquitin-proteasome system > ubiquitin-fold protein conjugation > Cullin-based ubiquitylation complexes > CUL4-DDB1 E3 ubiquitin ligase complexes > substrate adaptor activities > substrate adaptor (OZS3) (1):
Medtr7g098900

Protein homeostasis > ubiquitin-proteasome system > ubiquitin-fold protein conjugation > Cullin-based ubiquitylation complexes > CUL4-DDB1 E3 ubiquitin ligase complexes > substrate adaptor activities > substrate adaptor (ABD1) (2):
Medtr2g093200, Medtr1g113000

Protein homeostasis > ubiquitin-proteasome system > ubiquitin-fold protein conjugation > Cullin-based ubiquitylation complexes > CUL4-DDB1 E3 ubiquitin ligase complexes > substrate adaptor activities > substrate adaptor (ASG2) (1):
Medtr3g100690

Protein homeostasis > ubiquitin-proteasome system > ubiquitin-fold protein conjugation > Cullin-based ubiquitylation complexes > CUL4-DDB1 E3 ubiquitin ligase complexes > substrate adaptor activities > COP1-SPA substrate adaptor subcomplex (4):
Medtr2g085210, Medtr5g009530, Medtr5g085250, Medtr8g027985
